Pathway: Porphyrin metabolism - Mycolicibacterium litorale
KEGG pathway mll00860
Organism: Mycolicibacterium litorale (Prokaryotes > Bacteria > Actinomycetota > Mycolicibacterium)
Derived from the reference map by orthology, which does not show that the pathway is active here.
Only part of this genome's gene assignments is listed here.
Class: Metabolism > Metabolism of cofactors and vitamins

Porphyrins are a group of chemical compounds with the backbone ring structure consisting of four linked pyrrole units. Metal complexes of porphyrins, as well as those of corrinoids with the one-carbon shorter ring structure, play important biological roles. They include iron-containing heme, magnesium-containing chlorophyll, nickel-containing coenzyme F430 and cobalt-containing cobamide (such as vitamin B12 coenzyme) as shown in this map.

Reactions:
- (S)-4-Amino-5-oxopentanoate => 5-Aminolevulinate. 5-Aminolevulinate <=> (S)-4-Amino-5-oxopentanoate (R02272, EC 5.4.3.8). Catalysed by glutamate-1-semialdehyde 2,1-aminomutase: B1R94_04165, B1R94_05235, B1R94_12745.
- Protoporphyrin => Magnesium protoporphyrin. ATP + Protoporphyrin + Magnesium cation + H2O <=> ADP + Orthophosphate + Magnesium protoporphyrin + 2 H+ (R03877, EC 6.6.1.1). Catalysed by magnesium chelatase subunit I: B1R94_23165.
- Fe2+ => Fe3+. Oxygen + 4 Fe2+ + 4 H+ <=> 4 Fe3+ + 2 H2O (R00078, EC 1.16.3.1). Catalysed by bacterioferritin: B1R94_13555; bacterioferritin B: B1R94_10070; multicopper oxidase: B1R94_28090.
